Siroheme biosynthesis in Dissulfurirhabdus thermomarina

Class: Porphyrin-containing compound metabolism. Proteins placed by automatic annotation (unreviewed entries).

Sub-pathway: sirohydrochlorin from precorrin-2
Step 1 of 1: precorrin-2 dehydrogenase (EC 1.3.1.76). Genes: G3N55_12480 (A0A6N9TR58)
  precorrin-2 + NAD(+) = sirohydrochlorin + NADH + 2 H(+) [RHEA:15613]

Not placed at a step:
Other members. Genes: cobA (G3N55_08765, A0A6N9TNR8)
